# beta-Lactam resistance - Deefgea piscis
KEGG pathway dee01501
Organism: Deefgea piscis (Prokaryotes > Bacteria > Betaproteobacteria > Deefgea)
Projected from a reference pathway through KEGG orthologs, so not all of it need apply to this organism.
Class: Human Diseases > Drug resistance: antimicrobial

Interactions and regulation (reference wiring, genes placed by orthology)
* blaOXA inhibits beta-Lactam antibiotics.
* beta-Lactam antibiotics inhibits HQN60_08265 [mrcA], mrdA, HQN60_07110 [ftsI] and the complex of HQN60_03165 [acrB]/HQN60_09800 [acrB]/HQN60_13805 [acrB] + HQN60_03170 [acrA]/HQN60_09805 [acrA]/HQN60_13800 [acrA] + HQN60_07680 [tolC] group (HQN60_07680 [tolC], HQN60_15910 [tolC], HQN60_01560 [oprM], HQN60_09795 [oprM], HQN60_13810 [oprM]).
* beta-Lactam antibiotics indirectly activates HQN60_06315 [ampG].
* HQN60_06315 [ampG] indirectly activates nagZ/HQN60_11595 [nagZ].

Genes
* HQN60_06315: MFS transporter [K08218]
* nagZ (HQN60_02995): beta-N-acetylhexosaminidase [K01207; EC 3.2.1.52]
* HQN60_11595: glycosyl hydrolase family 3 [K01207; EC 3.2.1.52]
* HQN60_05595: TetR family transcriptional regulator [K18129]
* HQN60_03170: efflux RND transporter periplasmic adaptor subunit [K03585]
* HQN60_09805: efflux RND transporter periplasmic adaptor subunit [K03585]
* HQN60_13800: efflux RND transporter periplasmic adaptor subunit [K03585]
* HQN60_03165: efflux RND transporter permease subunit [K18138]
* HQN60_09800: multidrug efflux RND transporter permease subunit [K18138]
* HQN60_13805: multidrug efflux RND transporter permease subunit [K18138]
* HQN60_01560: TolC family protein [K18139]
* HQN60_09795: efflux transporter outer membrane subunit [K18139]
* HQN60_13810: efflux transporter outer membrane subunit [K18139]
* HQN60_07680: TolC family outer membrane protein [K12340]
* HQN60_15910: TolC family protein [K12340]
* HQN60_08265: penicillin-binding protein 1A [K05366; EC 2.4.99.28, 3.4.16.4]
* mrdA (HQN60_04355): penicillin-binding protein 2 [K05515; EC 3.4.16.4]
* HQN60_07110: penicillin-binding protein 2 [K03587; EC 3.4.16.4]
* blaOXA (HQN60_11645): class D beta-lactamase [K17838; EC 3.5.2.6]
